Iron-sulfur cluster biosynthesis in Lineolata rhizophorae

Class: Cofactor biosynthesis. Proteins placed by automatic annotation (unreviewed entries).

Other members. Genes: BDY21DRAFT_289695 (A0A6A6NV16)
